A KEGG organism pathway
Organism: Brooklawnia propionicigenes (Prokaryotes > Bacteria > Actinomycetota > Brooklawnia)
Projected from a reference pathway through KEGG orthologs, so not all of it need apply to this organism.

Interactions and regulation (reference wiring, genes placed by orthology)
- Key: -> activation, -| inhibition, => induced expression, =| repressed expression, --- binding, -+- dissociation, ..> indirect effect, -/- lost interaction, ... state change.
- Sulfate/Thiosulfate is linked to the complex of brsh051_10770 [cysA] + cysW + cysT (relation type not given)
- Orthophosphate is linked to the complex of pstB + pstA + pstC + pstS (relation type not given)
- L-Glutamine is linked to the complex of brsh051_00890 [glnQ] + brsh051_00880 [glnH] (relation type not given)
- Lipopolysaccharide is linked to the complex of brsh051_14150 [wzt] + brsh051_14140 [wzm] (relation type not given)
- Alkanesulfonate is linked to brsh051_19130 [ssuB] (relation type not given)
- 4-Amino-5-hydroxymethyl-2-methylpyrimidine/N-Formyl-4-amino-5-aminomethyl-2-methylpyrimidine is linked to brsh051_24740 [thiY] (relation type not given)
- Bacitracin is linked to brsh051_19640 [bcrA] (relation type not given)
- L-Glutamate is linked to the complex of gluA + brsh051_07250 [gluD] + brsh051_07240 [gluC] + brsh051_07230 [gluB] (relation type not given)
- L-Arginine/L-Lysine/L-Histidine is linked to brsh051_23710 [artR] (relation type not given)
- Maltose/Maltodextrin is linked to msiK (relation type not given)
- Betaine/Choline/L-Proline is linked to the complex of brsh051_07580 [opuA] + brsh051_07590 [opuBD]/brsh051_07600 [opuBD] + brsh051_07630 [opuC] (relation type not given)
- Galactose oligosaccharide/Cyclomaltodextrin/Maltodextrin is linked to msiK (relation type not given)
- L-Valine/L-Leucine/L-Isoleucine is linked to the complex of brsh051_00570 [livF]/brsh051_03020 [livF] + brsh051_00560 [livG]/brsh051_03030 [livG] + brsh051_00550 [livM]/brsh051_03040 [livM] + brsh051_00540 [livH]/brsh051_03050 [livH] + brsh051_00530 [livK]/brsh051_00590 [livK]/brsh051_03010 [livK] (relation type not given)
- Melibiose/Raffinose/Isomaltotriose is linked to msiK (relation type not given)
- Mannitol/D-Sorbitol is linked to msiK (relation type not given)
- D-Methionine is linked to the complex of brsh051_00230 [metN]/brsh051_16540 [metN] + brsh051_00240 [metI]/brsh051_16550 [metI] + brsh051_16530 [metQ] (relation type not given)
- Urea is linked to the complex of urtE + urtD + urtC + urtB + urtA (relation type not given)
- Sucrose/Maltose/alpha,alpha-Trehalose is linked to the complex of brsh051_14550 [aglE] + msiK + brsh051_14530 [aglG] + brsh051_14540 [aglF] (relation type not given)
- Cellobiose is linked to msiK (relation type not given)
- alpha-1,5-L-Arabinobiose/alpha-1,5-L-Arabinotriose/alpha-1,5-L-Arabinotetraose is linked to msiK (relation type not given)
- Chitobiose is linked to msiK (relation type not given)
- Coelichelin/Fe-enterobactin is linked to the complex of fepB + brsh051_25620 [fepD] + brsh051_25640 [fepC] + brsh051_25630 [fepG] (relation type not given)
- D-Glucose/D-Mannose is linked to msiK (relation type not given)
- Adenosine/Inosine/Uridine is linked to brsh051_22670 [bmpA] (relation type not given)
- Zinc cation is linked to the complex of brsh051_02660 [znuC] + brsh051_02670 [znuB] + brsh051_02650 [znuA] (relation type not given)
- AI-2/D-Ribose/D-Xylose is linked to the complex of gguA/brsh051_23490 [rbsA] + brsh051_19810 [rbsC]/brsh051_23470 [rbsC]/brsh051_23480 [rbsC] + brsh051_19800 [rbsB]/brsh051_23500 [rbsB] (relation type not given)
- Cobalt ion is linked to the complex of brsh051_09520 [cbiQ] + brsh051_09540 [cbiM] + brsh051_09510 [cbiO]/brsh051_13300 [cbiO] + brsh051_09530 [cbiN] (relation type not given)
- Nickel is linked to the complex of brsh051_09520 [cbiQ] + brsh051_09540 [cbiM] + brsh051_09510 [cbiO]/brsh051_13300 [cbiO] (relation type not given)
- Biotin is linked to the complex of brsh051_11770 [bioN] + brsh051_11780 [bioM] + brsh051_11790 [bioY] (relation type not given)
- Biotin is linked to the complex of brsh051_02590 [ecfT]/brsh051_13320 [ecfT] + brsh051_13310 [ecfA1] + brsh051_11790 [bioY] (relation type not given)
- sn-Glycerol 3-phosphate is linked to the complex of brsh051_24800 [ugpE] + brsh051_24810 [ugpA] + brsh051_24790 [ugpB] (relation type not given)

Genes
- brsh051_10800: sulfate ABC transporter substrate-binding protein [K23163]
- cysT (brsh051_10790): sulfate ABC transporter permease subunit CysT [K02046]
- cysW (brsh051_10780): sulfate ABC transporter permease subunit CysW [K02047]
- brsh051_10770: TOBE-like domain-containing protein [K02045; EC 7.3.2.3]
- brsh051_19130: ABC transporter ATP-binding protein [K15555; EC 7.6.2.14]
- brsh051_24740: hypothetical protein [K15598]
- brsh051_07630: ABC transporter substrate-binding protein [K05845]
- brsh051_07590: ABC transporter permease subunit [K05846]
- brsh051_07600: ABC transporter permease [K05846]
- brsh051_07580: ATP-binding cassette domain-containing protein [K05847; EC 7.6.2.9]
- msiK (brsh051_16680): diacetylchitobiose ABC transporter ATP-binding protein MsiK [K10112; EC 7.5.2.-]
- brsh051_14550: ABC transporter substrate-binding protein [K10232]
- brsh051_14540: hypothetical protein [K10233]
- brsh051_14530: carbohydrate ABC transporter permease [K10234]
- brsh051_19730: hypothetical protein [K10546]
- brsh051_19720: hypothetical protein [K10547]
- brsh051_22670: BMP family ABC transporter substrate-binding protein [K07335]
- brsh051_19800: ABC transporter substrate-binding protein [K10439]
- brsh051_23500: ABC transporter substrate-binding protein [K10439]
- brsh051_19810: ABC transporter permease [K10440]
- brsh051_23470: ABC transporter permease [K10440]
- brsh051_23480: ABC transporter permease [K10440]
- gguA (brsh051_19820): sugar ABC transporter ATP-binding protein [K10441; EC 7.5.2.7]
- brsh051_23490: sugar ABC transporter ATP-binding protein [K10441; EC 7.5.2.7]
- brsh051_24790: hypothetical protein [K05813]
- brsh051_24810: sugar ABC transporter permease [K05814]
- brsh051_24800: carbohydrate ABC transporter permease [K05815]
- pstS (brsh051_08190): phosphate ABC transporter substrate-binding protein PstS [K02040]
- pstC (brsh051_08200): phosphate ABC transporter permease subunit PstC [K02037]
- pstA (brsh051_08210): phosphate ABC transporter permease PstA [K02038]
- pstB (brsh051_08220): phosphate ABC transporter ATP-binding protein PstB [K02036; EC 7.3.2.1]
- brsh051_00880: amino acid ABC transporter substrate-binding protein/permease [K10036]
- brsh051_00890: amino acid ABC transporter ATP-binding protein [K10038; EC 7.4.2.1]
- brsh051_07230: glutamate ABC transporter substrate-binding protein [K10005]
- brsh051_07240: amino acid ABC transporter permease [K10006]
- brsh051_07250: amino acid ABC transporter permease [K10007]
- gluA (brsh051_07220): glutamate ABC transporter ATP-binding protein GluA [K10008; EC 7.4.2.1]
- brsh051_23710: amino acid ABC transporter ATP-binding protein [K23060; EC 7.4.2.1]
- brsh051_00530: ABC transporter substrate-binding protein [K01999]
- brsh051_00590: ABC transporter substrate-binding protein [K01999]
- brsh051_03010: ABC transporter substrate-binding protein [K01999]
- brsh051_00540: branched-chain amino acid ABC transporter permease [K01997]
- brsh051_03050: hypothetical protein [K01997]
- brsh051_00550: branched-chain amino acid ABC transporter permease [K01998]
- brsh051_03040: branched-chain amino acid ABC transporter permease [K01998]
- brsh051_00560: ABC transporter ATP-binding protein [K01995]
- brsh051_03030: ABC transporter ATP-binding protein [K01995]
- brsh051_00570: ABC transporter ATP-binding protein [K01996]
- brsh051_03020: ABC transporter ATP-binding protein [K01996]
- brsh051_16530: MetQ/NlpA family ABC transporter substrate-binding protein [K02073]
- brsh051_00240: ABC transporter permease [K02072]
- brsh051_16550: ABC transporter permease [K02072]
- brsh051_00230: methionine ABC transporter ATP-binding protein [K02071]
- brsh051_16540: methionine ABC transporter ATP-binding protein [K02071]
- urtA (brsh051_01610): urea ABC transporter substrate-binding protein [K11959]
- urtB (brsh051_01620): urea ABC transporter permease subunit UrtB [K11960]
- urtC (brsh051_01630): urea ABC transporter permease subunit UrtC [K11961]
- urtD (brsh051_01640): urea ABC transporter ATP-binding protein UrtD [K11962]
- urtE (brsh051_01650): urea ABC transporter ATP-binding subunit UrtE [K11963]
- fepB (brsh051_25610): Fe2+-enterobactin ABC transporter substrate-binding protein [K23185]
- brsh051_25620: iron ABC transporter permease [K23186]
- brsh051_25630: Fe(3+)-siderophore ABC transporter permease [K23187]
- brsh051_25640: ABC transporter ATP-binding protein [K23188; EC 7.2.2.17, 7.2.2.-]
- brsh051_02650: zinc ABC transporter substrate-binding protein [K09815]
- brsh051_02670: metal ABC transporter permease [K09816]
- brsh051_02660: metal ABC transporter ATP-binding protein [K09817; EC 7.2.2.20]
- brsh051_09530: energy-coupling factor ABC transporter substrate-binding protein [K02009]
- brsh051_09540: energy-coupling factor ABC transporter permease [K02007]
- brsh051_09520: hypothetical protein [K02008]
- brsh051_09510: ATP-binding cassette domain-containing protein [K02006]
- brsh051_13300: hypothetical protein [K02006]
- brsh051_11790: biotin transporter BioY [K03523]
- brsh051_11770: energy-coupling factor transporter transmembrane protein EcfT [K16783]
- brsh051_11780: ABC transporter ATP-binding protein [K16784; EC 7.6.2.-]
- brsh051_02590: hypothetical protein [K16785]
- brsh051_13320: hypothetical protein [K16785]
- brsh051_13310: ATP-binding cassette domain-containing protein [K16786; EC 7.-.-.-]
- brsh051_14140: ABC transporter permease [K09690]
- brsh051_14150: ABC transporter ATP-binding protein [K09691; EC 7.5.2.14]
- brsh051_19640: ABC transporter ATP-binding protein [K19309]
- ftsX (brsh051_26900): permease-like cell division protein FtsX [K09811]
- ftsE (brsh051_26890): cell division ATP-binding protein FtsE [K09812]
- brsh051_14930: ABC transporter ATP-binding protein [K18887]
- brsh051_14920: ABC transporter ATP-binding protein [K18888]
- brsh051_01350: ABC-F family ATP-binding cassette domain-containing protein [K18230]

The pathway described above: ABC transporters - Brooklawnia propionicigenes
KEGG pathway broo02010
Class: Environmental Information Processing > Membrane transport

The ATP-binding cassette (ABC) transporters form one of the largest known protein families, and are widespread in bacteria, archaea, and eukaryotes. They couple ATP hydrolysis to active transport of a wide variety of substrates such as ions, sugars, lipids, sterols, peptides, proteins, and drugs. The structure of a prokaryotic ABC transporter usually consists of three components; typically two integral membrane proteins each having six transmembrane segments, two peripheral proteins that bind and hydrolyze ATP, and a periplasmic (or lipoprotein) substrate-binding protein. Many of the genes for the three components form operons as in fact observed in many bacterial and archaeal genomes. On the other hand, in a typical eukaryotic ABC transporter, the membrane spanning protein and the ATP-binding protein are fused, forming a multi-domain protein with the membrane-spanning domain (MSD) and the nucleotide-binding domain (NBD).
